Organism: Manihot esculenta
Source: MapMan bin assignment (MapMan store resource 540)

Chloroplast (72):
LOC110599887, LOC110599910, LOC110599925, LOC110600023, LOC110600249, LOC110600754, LOC110601000, LOC110601095, LOC110601314, LOC110602146, LOC110603904, LOC110606702, LOC110609085, LOC110609087, LOC110609273, LOC110609336, LOC110610360, LOC110610452, LOC110611170, LOC110611823, LOC110611855, LOC110612776, LOC110612961, LOC110613177, LOC110613317,
LOC110613605, LOC110613902, LOC110614377, LOC110614400, LOC110615032, LOC110615887, LOC110616181, LOC110616189, LOC110616453, LOC110616456, LOC110616508, LOC110616651, LOC110617660, LOC110618059, LOC110618260, LOC110618263, LOC110618314, LOC110618506, LOC110618787, LOC110619014, LOC110620241, LOC110620934, LOC110620940, LOC110621265, LOC110621990,
LOC110622778, LOC110625217, LOC110626780, LOC110626966, LOC110627144, LOC110627927, LOC110629214, LOC110629888, LOC110630387, LOC110631032, LOC110631193, manes.01g217200, manes.04g112200, manes.05g199500, manes.11g131900, manes.16g122800, manes.18g021000, manes.18g102300, manes.18g140800, manes.18g141000, ycf1, ycf2

Mitochondrion (51):
LOC110618198, LOC110620673, LOC122723122, LOC110604518, LOC110600988, LOC110617436, LOC110616842, LOC110600952, LOC110629535, LOC110614394, LOC110604003, LOC110629634, LOC110614058, LOC110624376, LOC110621990, LOC110611417, LOC110624910, LOC110619268, LOC110606923, LOC110613021, LOC110610495, yp_009709914.1, LOC110604427, LOC110628537, LOC110622847,
LOC110614148, LOC110630050, LOC110610713, manes.14g161400, LOC110627779, LOC110619538, LOC110627769, LOC110621629, LOC110611251, LOC110608671, LOC110624838, LOC110600990, LOC110624900, LOC110628824, LOC110613919, LOC110600829, LOC110628807, LOC110609310, LOC110620241, LOC110610160, LOC110631046, LOC110626077, LOC110630676, LOC110619445, LOC110621911,
LOC110626111

Endoplasmic reticulum (38):
LOC110605559, LOC110600841, manes.06g153400, LOC110605543, LOC122723645, LOC110601754, LOC110612892, LOC110630355, manes.s026700, LOC110605601, LOC110603426, LOC110611274, manes.05g085500, LOC110599665, LOC110631189, LOC110615859, LOC110618546, LOC110617692, LOC110616509, LOC110617618, LOC110599900, LOC110613192, LOC110627414, manes.06g030600, LOC110618241,
LOC110629389, LOC110615900, LOC110614119, LOC110626722, LOC110611330, LOC110605542, LOC110626121, LOC110606748, LOC110602989, LOC110612727, LOC110625992, LOC110628336, LOC110600080

Peroxisome (19):
LOC110599997, LOC110603129, LOC110603175, LOC110605360, LOC110612359, LOC110613998, LOC110615311, LOC110617671, LOC110620686, LOC110624307, LOC110625688, LOC110627051, LOC110628257, LOC110628578, LOC110630362, manes.05g203400, manes.12g057500, manes.12g057800, manes.s058800

Nucleus (84):
LOC110600241, LOC110600866, LOC110601251, LOC110601358, LOC110601741, LOC110601863, LOC110602213, LOC110603316, LOC110603438, LOC110603690, LOC110603901, LOC110604541, LOC110606981, LOC110609358, LOC110610188, LOC110610650, LOC110610979, LOC110611756, LOC110611817, LOC110612144, LOC110612706, LOC110612832, LOC110612841, LOC110613074, LOC110613346,
LOC110613690, LOC110613817, LOC110614301, LOC110614491, LOC110615145, LOC110615646, LOC110615684, LOC110615717, LOC110615748, LOC110615954, LOC110617434, LOC110617455, LOC110618082, LOC110619020, LOC110620862, LOC110620999, LOC110621229, LOC110621257, LOC110621499, LOC110621778, LOC110622041, LOC110622147, LOC110622602, LOC110622707, LOC110622975,
LOC110623057, LOC110623467, LOC110623680, LOC110623806, LOC110624036, LOC110624938, LOC110624975, LOC110625571, LOC110625744, LOC110625764, LOC110625789, LOC110626255, LOC110626322, LOC110626572, LOC110626738, LOC110626740, LOC110627315, LOC110627649, LOC110627722, LOC110628075, LOC110628327, LOC110628681, LOC110628779, LOC110629064, LOC110629296,
LOC110629360, LOC110629970, LOC110630166, LOC110630330, LOC110630774, LOC122722127, manes.01g002100, manes.08g129200, manes.17g112100

Plasmodesmata intercellular trafficking (3):
- LOC110616664 (protein MICROTUBULE BINDING PROTEIN 2C)
- LOC110623093 (protein SIEL)
- LOC110631054 (protein MICROTUBULE BINDING PROTEIN 2C)

MapMan bin: Protein translocation
Identifier: 23
Child terms with annotated genes: Protein translocation > chloroplast (72); Protein translocation > mitochondrion (51); Protein translocation > endoplasmic reticulum (38); Protein translocation > peroxisome (19); Protein translocation > nucleus (84); Protein translocation > plasmodesmata intercellular trafficking (3)
